# RNA processing > organelle machinery > pre-mRNA splicing > mitochondrial RNA splicing > splicing factor (CFM9)

Organism: Fragaria vesca
Source: MapMan bin assignment (PLAZA 5.0)

Genes assigned to this bin (1):
- FvH4_6g51690

Identifier: 16.11.4.2.7
Parent bin: RNA processing > organelle machinery > pre-mRNA splicing > mitochondrial RNA splicing
